A KEGG organism pathway
Organism: Helicoverpa armigera (cotton bollworm) (Eukaryotes > Animals > Insects > Lepidoptera)
Genes are placed on KEGG's reference pathway by orthology. The organism may not use every step.

Reaction sequence 1 (genes listed for only part of it):
1. L-Methionine => S-Adenosyl-L-methionine. Orthophosphate + Diphosphate + S-Adenosyl-L-methionine <=> ATP + L-Methionine + H2O (R00177, EC 2.5.1.6). Catalysed by S-adenosylmethionine synthetase: Sam-S (110375053).
2. S-Adenosyl-L-methionine => S-Adenosylmethioninamine. S-Adenosyl-L-methionine + H+ <=> S-Adenosylmethioninamine + CO2 (R00178, EC 4.1.1.50). Catalysed by S-adenosylmethionine decarboxylase: SamDC (110383424).
3. S-Adenosylmethioninamine => 5'-Methylthioadenosine. S-Adenosylmethioninamine + Putrescine <=> 5'-Methylthioadenosine + Spermidine (R01920, EC 2.5.1.16). Catalysed by spermidine synthase: SpdS (110384371).
4. 5'-Methylthioadenosine => 5-Methylthio-D-ribose. Reaction R01401. No gene is listed for this step.
5. 5-Methylthio-D-ribose => S-Methyl-5-thio-D-ribose 1-phosphate. Reaction R04143. No gene is listed for this step.
- Alternative to steps 4-5: 5'-Methylthioadenosine => S-Methyl-5-thio-D-ribose 1-phosphate. 5'-Methylthioadenosine + Orthophosphate <=> Adenine + S-Methyl-5-thio-D-ribose 1-phosphate (R01402, EC 2.4.2.28). Catalysed by 5'-methylthioadenosine phosphorylase: Mtap (110382724).
6. S-Methyl-5-thio-D-ribose 1-phosphate <=> S-Methyl-5-thio-D-ribulose 1-phosphate (R04420, EC 5.3.1.23). Catalysed by methylthioribose-1-phosphate isomerase: 110384018.
7. S-Methyl-5-thio-D-ribulose 1-phosphate => 2,3-Diketo-5-methylthiopentyl-1-phosphate. S-Methyl-5-thio-D-ribulose 1-phosphate <=> 2,3-Diketo-5-methylthiopentyl-1-phosphate + H2O (R07392, EC 4.2.1.109). Catalysed by methylthioribulose-1-phosphate dehydratase: 110382224.
8. 2,3-Diketo-5-methylthiopentyl-1-phosphate => 2-Hydroxy-3-keto-5-methylthiopentenyl-1-phosphate. Reaction R07393. No gene is listed for this step.
9. 2-Hydroxy-3-keto-5-methylthiopentenyl-1-phosphate => 1,2-Dihydroxy-5-(methylthio)pent-1-en-3-one. Reaction R07394. No gene is listed for this step.
10. 1,2-Dihydroxy-5-(methylthio)pent-1-en-3-one => 4-Methylthio-2-oxobutanoic acid. 1,2-Dihydroxy-5-(methylthio)pent-1-en-3-one + Oxygen <=> 4-Methylthio-2-oxobutanoic acid + Formate (R07364, EC 1.13.11.54). Catalysed by 1,2-dihydroxy-3-keto-5-methylthiopentene dioxygenase: Adi1 (110372932).
11. 4-Methylthio-2-oxobutanoic acid => L-Methionine. 4-Methylthio-2-oxobutanoic acid + L-Glutamate <=> L-Methionine + 2-Oxoglutarate (R07396, EC 2.6.1.5). Catalysed by tyrosine aminotransferase: 110376953, 110376955.

Further reactions:
- L-Cystathionine => L-Homocysteine. L-Cystathionine + H2O <=> L-Homocysteine + Ammonia + Pyruvate (R01286, EC 4.4.1.13). Catalysed by kynurenine---oxoglutarate transaminase / cysteine-S-conjugate beta-lyase / glutamine---phenylpyruvate transaminase: Kyat (110381053).
- L-Cystathionine <=> L-Cysteine. L-Cystathionine + H2O <=> L-Cysteine + Ammonia + 2-Oxobutanoate (R01001, EC 4.4.1.1). Catalysed by cystathionine gamma-lyase: 110379322.
- S-Adenosyl-L-methionine => S-Adenosyl-L-homocysteine. S-Adenosyl-L-methionine + DNA cytosine <=> S-Adenosyl-L-homocysteine + 5-Methylcytosine in DNA (R04858, EC 2.1.1.37). Catalysed by DNA (cytosine-5)-methyltransferase 1: Dnmt1 (110374753).
- O-Acetyl-L-serine + Hydrogen sulfide => L-Cysteine. O-Acetyl-L-serine + Hydrogen sulfide <=> L-Cysteine + Acetate (R00897, EC 2.5.1.47). Catalysed by cysteine synthase: 110370134.
- S-Adenosyl-L-methionine => S-Adenosyl-L-homocysteine. S-Adenosyl-L-methionine + Glycine <=> S-Adenosyl-L-homocysteine + Sarcosine (R00367, EC 2.1.1.20). Catalysed by glycine N-methyltransferase: 110374194.
- S-Adenosylmethioninamine => 5'-Methylthioadenosine. S-Adenosylmethioninamine + Spermidine <=> 5'-Methylthioadenosine + Spermine (R02869, EC 2.5.1.22). Catalysed by spermine synthase: Sms (110374554).
- 1,2-Dihydroxy-5-(methylthio)pent-1-en-3-one => 3-(Methylthio)propanoate. 1,2-Dihydroxy-5-(methylthio)pent-1-en-3-one + Oxygen <=> 3-(Methylthio)propanoate + Formate + CO (R07363, EC 1.13.11.53). Catalysed by 1,2-dihydroxy-3-keto-5-methylthiopentene dioxygenase: Adi1.
- L-Homocysteine => L-Methionine. S-Methyl-L-methionine + L-Homocysteine <=> 2 L-Methionine (R11063, EC 2.1.1.10). Catalysed by homocysteine S-methyltransferase: 110380363.
- 2-Oxobutanoate <=> (S)-2-Aminobutanoate. (S)-2-Aminobutanoate + 2-Oxoglutarate <=> 2-Oxobutanoate + L-Glutamate (R10991, EC 2.6.1.42). Catalysed by branched-chain amino acid aminotransferase: Bcat (110372273).
- (S)-2-Aminobutanoate => gamma-L-Glutamyl-L-2-aminobutyrate. ATP + L-Glutamate + (S)-2-Aminobutanoate <=> ADP + Orthophosphate + gamma-L-Glutamyl-L-2-aminobutyrate (R10993, EC 6.3.2.2). Catalysed by glutamate---cysteine ligase catalytic subunit: Gclc (110373042); glutamate---cysteine ligase regulatory subunit: Gclm (110381446).
- gamma-L-Glutamyl-L-2-aminobutyrate => Ophthalmate. ATP + gamma-L-Glutamyl-L-2-aminobutyrate + Glycine <=> ADP + Orthophosphate + Ophthalmate (R10994, EC 6.3.2.3). Catalysed by glutathione synthase: 110381962.
- 2-Oxobutanoate <=> (S)-2-Aminobutanoate. L-Alanine + 2-Oxobutanoate <=> Pyruvate + (S)-2-Aminobutanoate (R10992, EC 2.6.1.44). Catalysed by alanine-glyoxylate transaminase / (R)-3-amino-2-methylpropionate-pyruvate transaminase: 110375501.
- L-Cysteine <=> Pyruvate. L-Cysteine + H2O <=> Hydrogen sulfide + Pyruvate + Ammonia (R00782, EC 4.4.1.1, 4.4.1.13). Catalysed by kynurenine---oxoglutarate transaminase / cysteine-S-conjugate beta-lyase / glutamine---phenylpyruvate transaminase: Kyat; cystathionine gamma-lyase: 110379322.
- L-Cysteine => 3-Sulfino-L-alanine. L-Cysteine + Oxygen <=> 3-Sulfino-L-alanine (R00893, EC 1.13.11.20). Catalysed by cysteine dioxygenase: 110374883.
- 3-Sulfino-L-alanine => 3-Sulfinylpyruvate. 3-Sulfino-L-alanine + 2-Oxoglutarate <=> 3-Sulfinylpyruvate + L-Glutamate (R02619, EC 2.6.1.1). Catalysed by aspartate aminotransferase, cytoplasmic: Got1 (110383373); aspartate aminotransferase, mitochondrial: Got2 (110373125).
- Mercaptopyruvate => 3-Mercaptolactate. 3-Mercaptolactate + NAD+ <=> Mercaptopyruvate + NADH + H+ (R03104, EC 1.1.1.27). Catalysed by L-lactate dehydrogenase: 110372434, 110372435.
- L-Cysteine <=> Mercaptopyruvate. L-Cysteine + 2-Oxoglutarate <=> Mercaptopyruvate + Glutamate (R00896, EC 2.6.1.1). Catalysed by aspartate aminotransferase, cytoplasmic: Got1; aspartate aminotransferase, mitochondrial: Got2.
- L-Cysteate <=> 3-Sulfopyruvate. L-Cysteate + 2-Oxoglutarate <=> 3-Sulfopyruvate + L-Glutamate (R02433, EC 2.6.1.1). Catalysed by aspartate aminotransferase, cytoplasmic: Got1; aspartate aminotransferase, mitochondrial: Got2.
- L-Cystine => Thiocysteine. L-Cystine + H2O <=> Pyruvate + Ammonia + Thiocysteine (R02408, EC 4.4.1.1, 4.4.1.13). Catalysed by kynurenine---oxoglutarate transaminase / cysteine-S-conjugate beta-lyase / glutamine---phenylpyruvate transaminase: Kyat; cystathionine gamma-lyase: 110379322.
- O-Phospho-L-serine <=> 3-Phosphonooxypyruvate. O-Phospho-L-serine + 2-Oxoglutarate <=> 3-Phosphonooxypyruvate + L-Glutamate (R04173, EC 2.6.1.52). Catalysed by phosphoserine aminotransferase: Psat1 (110383901).
- O-Phospho-L-serine => L-Cysteine. O-Phospho-L-serine + Hydrogen sulfide <=> L-Cysteine + Orthophosphate (R07274, EC 2.5.1.47). Catalysed by cysteine synthase: 110370134.
- (2R)-3-Sulfolactate <=> 3-Sulfopyruvate. (2R)-3-Sulfolactate + NAD+ <=> 3-Sulfopyruvate + NADH + H+ (R07136, EC 1.1.1.37). Catalysed by malate dehydrogenase: Mdh1 (110378161), 110380052; malate dehydrogenase: 110371823, 110371826, 110374751, 110375795, Mdh2 (110377017), 110384406.

Name of this pathway: Cysteine and methionine metabolism - Helicoverpa armigera (cotton bollworm)
KEGG pathway haw00270
Class: Metabolism > Amino acid metabolism
